# RNA biosynthesis > organelle machinery > RNA polymerase activities > plastid-encoded RNA polymerase (PEP) complex > regulatory co-factor components

Organism: Digitaria exilis
Source: MapMan bin assignment (PLAZA 5.0)

RNA biosynthesis > organelle machinery > RNA polymerase activities > plastid-encoded RNA polymerase (PEP) complex > regulatory co-factor components > component TAC5 (2):
Dexi7B01G0013220, Dexi7A01G0012510

RNA biosynthesis > organelle machinery > RNA polymerase activities > plastid-encoded RNA polymerase (PEP) complex > regulatory co-factor components > FSD2-interacting component PRDA1 (2):
Dexi7A01G0021620, Dexi7B01G0022310

RNA biosynthesis > organelle machinery > RNA polymerase activities > plastid-encoded RNA polymerase (PEP) complex > regulatory co-factor components > component TAC9 (2):
- Dexi5A01G0038710
- Dexi5B01G0038470

RNA biosynthesis > organelle machinery > RNA polymerase activities > plastid-encoded RNA polymerase (PEP) complex > regulatory co-factor components > component TAC13 (3):
- Dexi9A01G0002810
- Dexi9B01G0002530
- DexiUA01G0022790

RNA biosynthesis > organelle machinery > RNA polymerase activities > plastid-encoded RNA polymerase (PEP) complex > regulatory co-factor components > component TAC16 (2):
Dexi6A01G0009880 Dexi6B01G0008780

RNA biosynthesis > organelle machinery > RNA polymerase activities > plastid-encoded RNA polymerase (PEP) complex > regulatory co-factor components > component TAC17 (3):
Dexi7A01G0017720, Dexi7B01G0018350, Dexi1B01G0029270

Identifier: 15.6.1.2.3
Parent bin: RNA biosynthesis > organelle machinery > RNA polymerase activities > plastid-encoded RNA polymerase (PEP) complex
Child terms with annotated genes: RNA biosynthesis > organelle machinery > RNA polymerase activities > plastid-encoded RNA polymerase (PEP) complex > regulatory co-factor components > component TAC5 (2); RNA biosynthesis > organelle machinery > RNA polymerase activities > plastid-encoded RNA polymerase (PEP) complex > regulatory co-factor components > FSD2-interacting component PRDA1 (2); RNA biosynthesis > organelle machinery > RNA polymerase activities > plastid-encoded RNA polymerase (PEP) complex > regulatory co-factor components > component TAC9 (2); RNA biosynthesis > organelle machinery > RNA polymerase activities > plastid-encoded RNA polymerase (PEP) complex > regulatory co-factor components > component TAC13 (3); RNA biosynthesis > organelle machinery > RNA polymerase activities > plastid-encoded RNA polymerase (PEP) complex > regulatory co-factor components > component TAC16 (2); RNA biosynthesis > organelle machinery > RNA polymerase activities > plastid-encoded RNA polymerase (PEP) complex > regulatory co-factor components > component TAC17 (3)
